UMP biosynthesis via salvage pathway in Tepidimicrobium xylanilyticum

Class: Pyrimidine metabolism. Proteins placed by automatic annotation (unreviewed entries).

Sub-pathway: UMP from uracil
Step 1 of 1: uracil phosphoribosyltransferase (EC 2.4.2.9). Genes: upp (SAMN05660923_00270, A0A1H2R2F3)
  UMP + diphosphate = 5-phospho-alpha-D-ribose 1-diphosphate + uracil [RHEA:13017]

Sub-pathway: UMP from uridine
Step 1 of 1: uridine/cytidine kinase (EC 2.7.1.48). Genes: udk (SAMN05660923_00451, A0A1H2SIZ8)
  uridine + ATP = UMP + ADP + H(+) [RHEA:16825]
  cytidine + ATP = CMP + ADP + H(+) [RHEA:24674]
